# Selenocompound metabolism - Burkholderia glumae BGR1
KEGG pathway bgl00450
Organism: Burkholderia glumae BGR1 (Prokaryotes > Bacteria > Betaproteobacteria > Burkholderia)
The steps and any description are KEGG's general ones. This genome's genes are matched to them by orthology.
Class: Metabolism > Metabolism of other amino acids

## Reactions
L-Selenocysteine => L-Alanine + Hydrogen selenide. L-Selenocysteine + Reduced acceptor <=> Hydrogen selenide + L-Alanine + Acceptor (R03599, EC 4.4.1.16). Catalysed by cysteine desulfurase / selenocysteine lyase: bglu_1g19140.
Hydrogen selenide => Selenophosphoric acid. ATP + Hydrogen selenide + H2O <=> AMP + Selenophosphoric acid + Orthophosphate (R03595, EC 2.7.9.3). Catalysed by selenide, water dikinase: bglu_2g03470.
L-Seryl-tRNA(Sec) + Selenophosphoric acid => L-Selenocysteinyl-tRNA(Sec). L-Seryl-tRNA(Sec) + Selenophosphoric acid <=> L-Selenocysteinyl-tRNA(Sec) + Orthophosphate (R08219, EC 2.9.1.1). Catalysed by L-seryl-tRNA(Ser) seleniumtransferase: bglu_2g08680.
Selenate => Adenylyl selenate. ATP + Selenate <=> Diphosphate + Adenylyl selenate (R04929, EC 2.7.7.4). Catalysed by sulfate adenylyltransferase subunit 1: bglu_1g28350; sulfate adenylyltransferase subunit 2: bglu_1g28360.
L-Selenocystathionine => Selenohomocysteine. L-Selenocystathionine + H2O <=> Selenohomocysteine + Ammonia + Pyruvate (R04941, EC 4.4.1.13). Catalysed by cysteine-S-conjugate beta-lyase: bglu_1g15950, bglu_2g19740.
Selenohomocysteine => L-Selenomethionine. Selenohomocysteine + 5-Methyltetrahydropteroyltri-L-glutamate <=> L-Selenomethionine + Tetrahydropteroyltri-L-glutamate (R09365, EC 2.1.1.13, 2.1.1.14). Catalysed by 5-methyltetrahydrofolate--homocysteine methyltransferase: bglu_1g32280, bglu_1g32290; 5-methyltetrahydropteroyltriglutamate--homocysteine methyltransferase: bglu_1g08430, bglu_2g04930.
L-Selenomethionine => Methaneselenol. L-Selenomethionine + H2O <=> Methaneselenol + Ammonia + 2-Oxobutanoate (R04770, EC 4.4.1.11). Catalysed by methionine-gamma-lyase: bglu_2g19560.
L-Selenomethionine => Selenomethionyl-tRNA(Met). ATP + L-Selenomethionine + tRNA(Met) <=> AMP + Diphosphate + Selenomethionyl-tRNA(Met) (R04773, EC 6.1.1.10). Catalysed by methionyl-tRNA synthetase: bglu_1g28030.
Selenite => Hydrogen selenide. Hydrogen selenide + 3 NADP+ + 3 H2O <=> Selenite + 3 NADPH + 5 H+ (R03596, EC 1.8.1.9). Catalysed by thioredoxin reductase (NADPH): bglu_1g08120.
Methylselenic acid => Methaneselenol. 2 NADPH + 2 H+ + Methylselenic acid <=> 2 NADP+ + 2 H2O + Methaneselenol (R09372, EC 1.8.1.9). Catalysed by thioredoxin reductase (NADPH): bglu_1g08120.
